Organism: Mesorhizobium erdmanii. Proteins placed by automatic annotation (unreviewed entries).

Member: 3-deoxy-8-phosphooctulonate synthase (EC 2.5.1.55). Genes: kdsA (EB233_20145, A0A6M7UNK9)
  D-arabinose 5-phosphate + phosphoenolpyruvate + H2O = 3-deoxy-alpha-D-manno-2-octulosonate-8-phosphate + phosphate [RHEA:14053]

Pathway: lipopolysaccharide biosynthesis (bacterial outer membrane biogenesis) in Mesorhizobium erdmanii.
